Hexose metabolism in Chryseobacterium rhizoplanae

Class: Carbohydrate metabolism. Proteins placed by automatic annotation (unreviewed entries).

Member: aldose 1-epimerase (EC 5.1.3.3). Genes: SAMN06265171_101401 (A0A521ASZ5)
  alpha-D-glucose = beta-D-glucose [RHEA:10264]
